L-phenylalanine biosynthesis in Saccharopolyspora dendranthemae

Class: Amino-acid biosynthesis. Proteins placed by automatic annotation (unreviewed entries).

Sub-pathway: phenylpyruvate from prephenate
Step 1 of 1: prephenate dehydratase (EC 4.2.1.51). Genes: pheA (FHU35_13189, A0A561U544)
  prephenate + H(+) = 3-phenylpyruvate + CO2 + H2O [RHEA:21648]
